Regulon: Lus10026369.g targets
Species: Linum usitatissimum
Database: PlantRegMap

Targets with a motif in a conserved element (149):
Lus10000341.g, Lus10000461.g, Lus10000904.g, Lus10001384.g, Lus10001475.g, Lus10001609.g, Lus10001687.g, Lus10002661.g, Lus10003782.g, Lus10003802.g, Lus10004297.g, Lus10004551.g, Lus10004596.g, Lus10005134.g, Lus10005259.g, Lus10005550.g, Lus10005882.g, Lus10005919.g, Lus10005972.g, Lus10006259.g, Lus10006321.g, Lus10006340.g, Lus10006427.g, Lus10006684.g, Lus10006972.g,
Lus10007103.g, Lus10007303.g, Lus10007339.g, Lus10007867.g, Lus10007947.g, Lus10007994.g, Lus10008330.g, Lus10008822.g, Lus10009053.g, Lus10009122.g, Lus10009206.g, Lus10009387.g, Lus10009668.g, Lus10009845.g, Lus10010053.g, Lus10010852.g, Lus10011092.g, Lus10011271.g, Lus10011629.g, Lus10011653.g, Lus10012406.g, Lus10012407.g, Lus10013427.g, Lus10013441.g, Lus10014045.g,
Lus10014156.g, Lus10014268.g, Lus10014780.g, Lus10015307.g, Lus10015711.g, Lus10015969.g, Lus10016126.g, Lus10016287.g, Lus10016443.g, Lus10016448.g, Lus10016690.g, Lus10016860.g, Lus10016866.g, Lus10017341.g, Lus10017428.g, Lus10017671.g, Lus10017675.g, Lus10018189.g, Lus10018208.g, Lus10018263.g, Lus10018332.g, Lus10019018.g, Lus10019125.g, Lus10019474.g, Lus10020107.g,
Lus10020240.g, Lus10020446.g, Lus10020510.g, Lus10021358.g, Lus10021576.g, Lus10021932.g, Lus10022277.g, Lus10022374.g, Lus10022458.g, Lus10023084.g, Lus10023669.g, Lus10023934.g, Lus10024222.g, Lus10024377.g, Lus10024978.g, Lus10025249.g, Lus10025285.g, Lus10026316.g, Lus10026703.g, Lus10026760.g, Lus10027073.g, Lus10027213.g, Lus10027360.g, Lus10027995.g, Lus10028219.g,
Lus10028849.g, Lus10029123.g, Lus10029190.g, Lus10029591.g, Lus10029592.g, Lus10030210.g, Lus10030325.g, Lus10030590.g, Lus10030731.g, Lus10031766.g, Lus10032384.g, Lus10032511.g, Lus10033306.g, Lus10033413.g, Lus10034003.g, Lus10034379.g, Lus10035523.g, Lus10035607.g, Lus10035692.g, Lus10035947.g, Lus10035982.g, Lus10036099.g, Lus10036286.g, Lus10037168.g, Lus10037283.g,
Lus10037496.g, Lus10037514.g, Lus10037552.g, Lus10037894.g, Lus10037914.g, Lus10038254.g, Lus10038925.g, Lus10039689.g, Lus10039730.g, Lus10040262.g, Lus10040587.g, Lus10040627.g, Lus10040925.g, Lus10041157.g, Lus10041401.g, Lus10041430.g, Lus10041496.g, Lus10042199.g, Lus10042309.g, Lus10042363.g, Lus10042850.g, Lus10042915.g, Lus10042930.g, Lus10043042.g
